Oxidative phosphorylation in Plasmodium coatneyi

Class: Energy metabolism. Proteins placed by automatic annotation (unreviewed entries).

Member: cytochrome-c oxidase (EC 7.1.1.9). Genes: cox1 (B3XYC1), coxI (A0A068EMT2)
  4 Fe(II)-[cytochrome c] + O2 + 8 H(+)(in) = 4 Fe(III)-[cytochrome c] + 2 H2O + 4 H(+)(out) [RHEA:11436]
